EMBL GEMs Paraburkholderia megapolitana LMG 23650: Purine and Pyrimidine Biosynthesis
Organism: Paraburkholderia megapolitana LMG 23650
23 reactions and 25 genes.
The model file names no subsystems; reactions are grouped by the subsystem or pathway that their identifiers have in BiGG, VMH, KEGG or MetaCyc, so a group may be only a fragment of its pathway.

- L-Aspartate + GTP + IMP → N6-(1,2-Dicarboxyethyl)-AMP + GDP + 2 H+ + Phosphate in the cytosol. Adenylosuccinate synthase (EC 6.3.4.4), encoded by WP_091014088.1.
- N6-(1,2-Dicarboxyethyl)-AMP ⇌ AMP + Fumarate in the cytosol. Adenylsuccinate lyase (EC 4.3.2.2), encoded by WP_091009889.1.
- (S)-2-[5-Amino-1-(5-phospho-D-ribosyl)imidazole-4-carboxamido]succinate ⇌ 5-Amino-1-(5-Phospho-D-ribosyl)imidazole-4-carboxamide + Fumarate in the cytosol. Adenylosuccinate lyase (EC 4.3.2.2), encoded by WP_091009889.1.
- 10-Formyltetrahydrofolate + 5-Amino-1-(5-Phospho-D-ribosyl)imidazole-4-carboxamide ⇌ 5-Formamido-1-(5-phospho-D-ribosyl)imidazole-4-carboxamide + 5,6,7,8-Tetrahydrofolate in the cytosol. Phosphoribosylaminoimidazolecarboxamide formyltransferase (EC 2.1.2.3), encoded by WP_091009938.1.
- H2O + IMP ⇌ 5-Formamido-1-(5-phospho-D-ribosyl)imidazole-4-carboxamide in the cytosol. IMP cyclohydrolase (EC 3.5.4.10), encoded by WP_091009938.1.
- 10-Formyltetrahydrofolate + N1-(5-Phospho-D-ribosyl)glycinamide ⇌ N2-Formyl-N1-(5-phospho-D-ribosyl)glycinamide + H+ + 5,6,7,8-Tetrahydrofolate in the cytosol. Phosphoribosylglycinamide formyltransferase (EC 2.1.2.2), encoded by WP_091011252.1 or WP_091018401.1.
- ATP + N2-Formyl-N1-(5-phospho-D-ribosyl)glycinamide + L-Glutamine + H2O → ADP + 2-(Formamido)-N1-(5-phospho-D-ribosyl)acetamidine + L-Glutamate + H+ + Phosphate in the cytosol. Phosphoribosylformylglycinamidine synthase (EC 6.3.5.3), encoded by WP_091016637.1.
- ATP + 2-(Formamido)-N1-(5-phospho-D-ribosyl)acetamidine → ADP + 5-amino-1-(5-phospho-D-ribosyl)imidazole + 2 H+ + Phosphate in the cytosol. Phosphoribosylaminoimidazole synthase (EC 6.3.3.1), encoded by WP_091010045.1 or WP_091020371.1.
- L-Aspartate + Carbamoyl phosphate → N-Carbamoyl-L-aspartate + H+ + Phosphate in the cytosol. Aspartate carbamoyltransferase (EC 2.1.3.2), encoded by WP_091010652.1 or WP_091015522.1.
- (S)-Dihydroorotate + H2O ⇌ N-Carbamoyl-L-aspartate + H+ in the cytosol. Dihydroorotase (EC 3.5.2.3), encoded by WP_091009910.1 or WP_091010654.1.
- ATP + L-Glutamine + H2O + UTP → ADP + CTP + L-Glutamate + 2 H+ + Phosphate in the cytosol. CTP synthase (glutamine) (EC 6.3.4.2), encoded by WP_091014198.1.
- (S)-Dihydroorotate + Ubiquinone-8 → Orotate + Ubiquinol-8 in the cytosol. Dihydoorotic acid dehydrogenase (quinone8), encoded by WP_091016284.1.
- Orotidine 5'-phosphate + Diphosphate ⇌ Orotate + 5-Phospho-alpha-D-ribose 1-diphosphate in the cytosol. Orotate phosphoribosyltransferase (EC 2.4.2.10), encoded by WP_091017462.1.
- L-Glutamine + H2O + 5-Phospho-alpha-D-ribose 1-diphosphate → L-Glutamate + Diphosphate + 5-Phospho-beta-D-ribosylamine in the cytosol. Glutamine phosphoribosyldiphosphate amidotransferase (EC 2.4.2.14), encoded by WP_091012559.1.
- ATP + Glycine + 5-Phospho-beta-D-ribosylamine ⇌ ADP + N1-(5-Phospho-D-ribosyl)glycinamide + H+ + Phosphate in the cytosol. Phosphoribosylglycinamide synthase (EC 6.3.4.13), encoded by WP_091018434.1 or WP_091020371.1.
- ATP + Formate + N1-(5-Phospho-D-ribosyl)glycinamide → ADP + N2-Formyl-N1-(5-phospho-D-ribosyl)glycinamide + H+ + Phosphate in the cytosol. GAR transformylase-T (EC 2.1.2.-), encoded by WP_091018492.1.
- (S)-Dihydroorotate + Menaquinone 8 → Menaquinol 8 + Orotate in the cytosol. Dihydroorotic acid (menaquinone-8), encoded by WP_091016284.1.
- (S)-Dihydroorotate + O2 → Hydrogen peroxide + Orotate in the cytosol. Dihydoorotic acid dehydrogenase  irreversible (EC 1.3.99.11), encoded by WP_091016284.1.
- H2O + IMP + Nicotinamide adenine dinucleotide → H+ + Nicotinamide adenine dinucleotide - reduced + Xanthosine 5'-phosphate in the cytosol. IMP dehydrogenase (EC 1.1.1.205), encoded by WP_091006063.1 or WP_091013779.1 or WP_091020118.1.
- ATP + Ammonium + Xanthosine 5'-phosphate → AMP + GMP + 2 H+ + Diphosphate in the cytosol. GMP synthase (EC 6.3.5.2), encoded by WP_091016998.1.
- ATP + L-Glutamine + H2O + Xanthosine 5'-phosphate → AMP + L-Glutamate + GMP + 2 H+ + Diphosphate in the cytosol. GMP synthase (EC 6.3.5.2), encoded by WP_091013772.1 or WP_091016998.1.
- H+ + Orotidine 5'-phosphate → CO2 + UMP in the cytosol. Orotidine-5'-phosphate decarboxylase (EC 4.1.1.23), encoded by WP_091009820.1.
- 5-amino-1-(5-phospho-D-ribosyl)imidazole-4-carboxylate + L-Aspartate + ATP → (S)-2-[5-Amino-1-(5-phospho-D-ribosyl)imidazole-4-carboxamido]succinate + ADP + H+ + Phosphate in the cytosol. Phosphoribosylaminoimidazolesuccinocarboxamide synthase (EC 6.3.2.6), encoded by WP_091011137.1.

Genes: WP_091009889.1, WP_091014088.1, WP_091009938.1, WP_091010652.1, WP_091015522.1, WP_091014198.1, WP_091016284.1, WP_091009910.1, WP_091010654.1, WP_091011252.1, WP_091018401.1, WP_091018492.1, WP_091012559.1, WP_091016998.1, WP_091013772.1, WP_091006063.1, WP_091013779.1, WP_091020118.1, WP_091009820.1, WP_091017462.1, WP_091018434.1, WP_091020371.1, WP_091010045.1, WP_091011137.1, WP_091016637.1